A KEGG organism pathway
Organism: Gemmatimonas groenlandica (Prokaryotes > Bacteria > Gemmatimonadota > Gemmatimonas)
Genes are placed on KEGG's reference pathway by orthology. The organism may not use every step.
Only part of this genome's gene assignments is listed here.

Reactions:
- L-Tyrosine => L-Tyrosyl-tRNA(Tyr). ATP + L-Tyrosine + tRNA(Tyr) <=> AMP + Diphosphate + L-Tyrosyl-tRNA(Tyr) (R02918, EC 6.1.1.1). Catalysed by tyrosyl-tRNA synthetase: HKW67_11735.
- L-Alanine => L-Alanyl-tRNA. ATP + L-Alanine + tRNA(Ala) <=> AMP + Diphosphate + L-Alanyl-tRNA (R03038, EC 6.1.1.7). Catalysed by alanyl-tRNA synthetase: alaS (HKW67_04760), HKW67_16415.
- L-Arginine => L-Arginyl-tRNA(Arg). ATP + L-Arginine + tRNA(Arg) <=> AMP + Diphosphate + L-Arginyl-tRNA(Arg) (R03646, EC 6.1.1.19). Catalysed by arginyl-tRNA synthetase: HKW67_06960.
- L-Asparagine => L-Asparaginyl-tRNA(Asn). ATP + L-Asparagine + tRNA(Asn) <=> AMP + Diphosphate + L-Asparaginyl-tRNA(Asn) (R03648, EC 6.1.1.22). Catalysed by asparaginyl-tRNA synthetase: asnS (HKW67_07120).
- L-Asparaginyl-tRNA(Asn) => L-Aspartyl-tRNA(Asn). L-Asparaginyl-tRNA(Asn) + L-Glutamate + Orthophosphate + ADP <=> L-Aspartyl-tRNA(Asn) + L-Glutamine + ATP + H2O (R04212, EC 6.3.5.6). Catalysed by aspartyl-tRNA(Asn)/glutamyl-tRNA(Gln) amidotransferase subunit B: gatB (HKW67_06345).
- L-Cysteine => L-Cysteinyl-tRNA(Cys). ATP + L-Cysteine + tRNA(Cys) <=> AMP + Diphosphate + L-Cysteinyl-tRNA(Cys) (R03650, EC 6.1.1.16). Catalysed by cysteinyl-tRNA synthetase: HKW67_10845.
- L-Glutamine => Glutaminyl-tRNA. ATP + L-Glutamine + tRNA(Gln) <=> AMP + Diphosphate + Glutaminyl-tRNA (R03652, EC 6.1.1.18). Catalysed by glutaminyl-tRNA synthetase: HKW67_00735.
- Glutaminyl-tRNA => L-Glutamyl-tRNA(Gln). Glutaminyl-tRNA + L-Glutamate + Orthophosphate + ADP <=> L-Glutamyl-tRNA(Gln) + L-Glutamine + ATP + H2O (R03905, EC 6.3.5.7). Catalysed by aspartyl-tRNA(Asn)/glutamyl-tRNA(Gln) amidotransferase subunit B: gatB.
- Glycine => Glycyl-tRNA(Gly). ATP + Glycine + tRNA(Gly) <=> AMP + Diphosphate + Glycyl-tRNA(Gly) (R03654, EC 6.1.1.14). Catalysed by glycyl-tRNA synthetase: HKW67_10350.
- L-Histidine => L-Histidyl-tRNA(His). ATP + L-Histidine + tRNA(His) <=> AMP + Diphosphate + L-Histidyl-tRNA(His) (R03655, EC 6.1.1.21). Catalysed by histidyl-tRNA synthetase: hisS (HKW67_05265).
- L-Isoleucine => L-Isoleucyl-tRNA(Ile). ATP + L-Isoleucine + tRNA(Ile) <=> AMP + Diphosphate + L-Isoleucyl-tRNA(Ile) (R03656, EC 6.1.1.5). Catalysed by isoleucyl-tRNA synthetase: HKW67_07325.
- L-Leucine => L-Leucyl-tRNA. ATP + L-Leucine + tRNA(Leu) <=> AMP + Diphosphate + L-Leucyl-tRNA (R03657, EC 6.1.1.4). Catalysed by leucyl-tRNA synthetase: HKW67_12545.
- L-Lysine => L-Lysyl-tRNA. ATP + L-Lysine + tRNA(Lys) <=> AMP + Diphosphate + L-Lysyl-tRNA (R03658, EC 6.1.1.6). Catalysed by lysyl-tRNA synthetase, class II: lysS (HKW67_06155).
- L-Methionine => L-Methionyl-tRNA. ATP + L-Methionine + tRNA(Met) <=> AMP + Diphosphate + L-Methionyl-tRNA (R03659, EC 6.1.1.10). Catalysed by methionyl-tRNA synthetase: HKW67_11260.
- L-Phenylalanine => L-Phenylalanyl-tRNA(Phe). ATP + L-Phenylalanine + tRNA(Phe) <=> AMP + Diphosphate + L-Phenylalanyl-tRNA(Phe) (R03660, EC 6.1.1.20). Catalysed by phenylalanyl-tRNA synthetase alpha chain: pheS (HKW67_04975); phenylalanyl-tRNA synthetase beta chain: HKW67_04980.
- L-Proline => L-Prolyl-tRNA(Pro). ATP + L-Proline + tRNA(Pro) <=> AMP + Diphosphate + L-Prolyl-tRNA(Pro) (R03661, EC 6.1.1.15). Catalysed by prolyl-tRNA synthetase: HKW67_05270.
- L-Serine => L-Seryl-tRNA(Ser). ATP + L-Serine + tRNA(Ser) <=> AMP + Diphosphate + L-Seryl-tRNA(Ser) (R03662, EC 6.1.1.11). Catalysed by seryl-tRNA synthetase: serS (HKW67_06370).
- L-Threonine => L-Threonyl-tRNA(Thr). ATP + L-Threonine + tRNA(Thr) <=> AMP + Diphosphate + L-Threonyl-tRNA(Thr) (R03663, EC 6.1.1.3). Catalysed by threonyl-tRNA synthetase: thrS (HKW67_07955).
- L-Tryptophan => L-Tryptophanyl-tRNA(Trp). ATP + L-Tryptophan + tRNA(Trp) <=> AMP + Diphosphate + L-Tryptophanyl-tRNA(Trp) (R03664, EC 6.1.1.2). Catalysed by tryptophanyl-tRNA synthetase: trpS (HKW67_10385).
- L-Valine => L-Valyl-tRNA(Val). ATP + L-Valine + tRNA(Val) <=> AMP + Diphosphate + L-Valyl-tRNA(Val) (R03665, EC 6.1.1.9). Catalysed by valyl-tRNA synthetase: HKW67_07970.
- L-Aspartate => L-Aspartyl-tRNA(Asp). tRNA(Asp) + L-Aspartate + ATP <=> L-Aspartyl-tRNA(Asp) + Diphosphate + AMP (R05577, EC 6.1.1.12). Catalysed by aspartyl-tRNA synthetase: aspS (HKW67_05440).
- L-Glutamate => L-Glutamyl-tRNA(Glu). tRNA(Glu) + L-Glutamate + ATP <=> L-Glutamyl-tRNA(Glu) + Diphosphate + AMP (R05578, EC 6.1.1.17). Catalysed by glutamyl-tRNA synthetase: HKW67_04005, HKW67_08060.
- L-Serine => L-Seryl-tRNA(Sec). ATP + L-Serine + tRNA(Sec) <=> AMP + Diphosphate + L-Seryl-tRNA(Sec) (R08218, EC 6.1.1.11). Catalysed by seryl-tRNA synthetase: serS.

Name of this pathway: Aminoacyl-tRNA biosynthesis - Gemmatimonas groenlandica
KEGG pathway ggr00970
Class: Genetic Information Processing > Translation
